A KEGG organism pathway
Organism: Bifidobacterium aquikefiricola (Prokaryotes > Bacteria > Actinomycetota > Bifidobacterium)
The steps and any description are KEGG's general ones. This genome's genes are matched to them by orthology.
Only part of this genome's gene assignments is listed here.

## Genes
- rnc (QN215_02400): ribonuclease III [K03685; EC 3.1.26.3]
- orn (QN215_03510): oligoribonuclease [K13288; EC 3.1.-.-]

Name of this pathway: Ribosome biogenesis in eukaryotes - Bifidobacterium aquikefiricola
KEGG pathway baqk03008
Class: Genetic Information Processing > Translation

Ribosomes are the cellular factories responsible for making proteins. In eukaryotes, ribosome biogenesis involves the production and correct assembly of four rRNAs and about 80 ribosomal proteins. It requires hundreds of factors not present in the mature particle. In the absence of these proteins, ribosome biogenesis is stalled and cell growth is terminated even under optimal growth conditions. The primary pre-rRNA transcript is assembled into the 90S pre-ribosome, which contains both 40S and 60S assembly factors. Within this complex, the pre-rRNA is cleaved. pre-60S ribosomes are subjected to several sequential processing steps in the nucleoplasm involving numerous assembly intermediates before it is exported to the cytoplasm and matured into the 60S ribosomal subunit. The pre-40S ribosome is matured to the small ribosomal subunit in the cytoplasm by cleavage.
